# Nitrogen metabolism - Thiohalobacter sp. COW1
KEGG pathway thic00910
Organism: Thiohalobacter sp. COW1 (Prokaryotes > Bacteria > other Gammaproteobacteria > Thiohalobacter)
Genes are placed on KEGG's reference pathway by orthology. The organism may not use every step.
Only part of this genome's gene assignments is listed here.
Class: Metabolism > Energy metabolism

[Denitrification, nitrate => nitrogen (module M00529, partly present)]
1. Nitrate <=> Nitrite. Reaction R00798.
2. Nitrite => Nitric oxide. Nitric oxide + H2O + Ferricytochrome c <=> Nitrite + Ferrocytochrome c + H+ (R00783, EC 1.7.2.1). Catalysed by nitrite reductase (NO-forming) / hydroxylamine reductase: nirS_1 (TspCOW1_19820), nirS_2 (TspCOW1_22790). Alternatively: Nitric oxide + H2O + Oxidized azurin <=> Nitrite + Reduced azurin + H+ (R00785, EC 1.7.2.1). Catalysed by nitrite reductase (NO-forming) / hydroxylamine reductase: nirS_1, nirS_2.
3. Nitric oxide => Nitrous oxide. 2 Nitric oxide + 2 Ferrocytochrome c + 2 H+ <=> Nitrous oxide + 2 Ferricytochrome c + H2O (R00294, EC 1.7.2.5). Catalysed by nitric oxide reductase subunit C: norC (TspCOW1_22670); nitric oxide reductase subunit B: norB (TspCOW1_22660).
4. Nitrous oxide => Nitrogen. Nitrogen + 2 Ferricytochrome c + H2O <=> Nitrous oxide + 2 Ferrocytochrome c + 2 H+ (R02804, EC 1.7.2.4). Catalysed by nitrous-oxide reductase: nosZ (TspCOW1_23130).

[Further reactions]
Ammonia => L-Glutamine. ATP + L-Glutamate + Ammonia <=> ADP + Orthophosphate + L-Glutamine (R00253, EC 6.3.1.2). Catalysed by glutamine synthetase: TspCOW1_25390.
L-Glutamine => L-Glutamate. 2 L-Glutamate + 2 Oxidized ferredoxin <=> L-Glutamine + 2-Oxoglutarate + 2 Reduced ferredoxin + 2 H+ (R00021, EC 1.4.7.1). Catalysed by glutamate synthase (ferredoxin): gltB (TspCOW1_26350).
L-Glutamate <=> Ammonia. L-Glutamate + NAD+ + H2O <=> 2-Oxoglutarate + Ammonia + NADH + H+ (R00243, EC 1.4.1.3). Catalysed by glutamate dehydrogenase (NAD(P)+): TspCOW1_23220.
L-Glutamate <=> Ammonia. L-Glutamate + NADP+ + H2O <=> 2-Oxoglutarate + Ammonia + NADPH + H+ (R00248, EC 1.4.1.13, 1.4.1.3, 1.4.1.4). Catalysed by glutamate dehydrogenase (NAD(P)+): TspCOW1_23220; glutamate dehydrogenase (NADP+): gdhA (TspCOW1_02800); glutamate synthase (NADPH) small chain: TspCOW1_26340.
L-Glutamine => L-Glutamate. 2 L-Glutamate + NADP+ <=> L-Glutamine + 2-Oxoglutarate + NADPH + H+ (R00114, EC 1.4.1.13). Catalysed by glutamate synthase (NADPH) small chain: TspCOW1_26340.
CO2 => HCO3-. HCO3- + H+ <=> CO2 + H2O (R10092, EC 4.2.1.1). Catalysed by carbonic anhydrase: TspCOW1_17200, cynT (TspCOW1_27280); carbonic anhydrase: csoS3 (TspCOW1_19780).
HCO3- + Cyanate => Carbamate. Cyanate + H+ + HCO3- <=> CO2 + Carbamate (R03546, EC 4.2.1.104). Catalysed by cyanate lyase: cynS (TspCOW1_17220).
Hydroxylamine => Ammonia. Ammonia + NAD+ + H2O <=> Hydroxylamine + NADH + H+ (R00143, EC 1.7.99.1). Catalysed by nitrite reductase (NO-forming) / hydroxylamine reductase: nirS_1, nirS_2.

[Other genes on the map]
nrtA (TspCOW1_17250): nitrate ABC transporter substrate-binding protein [K15576]
nrtB (TspCOW1_17240): nitrate ABC transporter, permease protein [K15577]
nrtC (TspCOW1_17230): nitrate/sulfonate/bicarbonate ABC transporter ATP-binding protein [K15578; EC 7.3.2.4]
